One subsystem of SRR22360832_bin.23 (ParkinsonLab/Chicken_microbiome), a genome-scale metabolic model of Candidatus Scatosoma pullistercoris: 4 reactions and 3 genes.

1. acetyl-CoA:phosphate acetyltransferase, EC 2.3.1.8
   Phosphate + Acetyl-CoA <=> CoA + Acetylphosphate  (cytosol)
   Genes: k141_20758_2_790

2. ATP:acetate phosphotransferase, EC 2.7.2.1
   ATP + Acetate <=> ADP + Acetylphosphate  (cytosol)
   Genes: k141_20758_821_2059

3. 5,10-Methylenetetrahydrofolate:glycine hydroxymethyltransferase, EC 2.1.2.1
   H2O + Glycine + 5-10-Methylenetetrahydrofolate <=> L-Serine + Tetrahydrofolate  (cytosol)
   Genes: k141_227055_1411_176

4. 5,10-methylenetetrahydromethanopterin:glycine hydroxymethyltransferase, EC 2.1.2.1
   L-Serine + H4MPT => H2O + Glycine + 5,10-Methylenetetrahydromethanopterin  (cytosol)
   Genes: k141_227055_1411_176 Closed in the default model.

Genes: k141_20758_2_790, k141_20758_821_2059, k141_227055_1411_176

Subsystem: purine nucleobases degradation II (anaerobic)